Organism: Eucalyptus grandis
Source: MapMan bin assignment (MapMan 3, Phytozome 201)

Subgroup 1 (1):
1-o-methyl-alpha-galactoside

Subgroup 2 (1):
1-o-methyl-beta-galactoside

Subgroup 3 (1):
2-deoxyglucose

Subgroup 4 (1):
3-deoxyglucose

Subgroup 5 (1):
3-o-methylglucose

Subgroup 6 (1):
beta-gentiobiose

Subgroup 7 (1):
erythrose

Subgroup 8 (1):
lactose

Subgroup 9 (1):
lyxose

Subgroup 10 (1):
melezitose

Subgroup 11 (1):
methyl-alpha-mannopyranoside

Subgroup 12 (1):
methyl-d-glucoside

Subgroup 13 (1):
oligofructan (total)

Subgroup 14 (1):
psicose

Subgroup 15 (1):
sophorose

Subgroup 16 (1):
sorbitol-6-p

Subgroup 17 (1):
tagatose

Subgroup 18 (1):
xylitol

Subgroup 19 (1):
xylose

Subgroup 20 (1):
galactonate

Subgroup 21 (1):
galactose

Subgroup 22 (1):
galactose-6-p

Subgroup 23 (1):
stachyose

Subgroup 24 (1):
erythronic acid

Subgroup 25 (1):
gulose

Subgroup 26 (1):
sorbose

Laminaribiose (1):
laminaribiose

MapMan bin: minor CHO metabolism > misc
Identifier: 3.99
Parent bin: minor CHO metabolism
Child terms with annotated genes: minor CHO metabolism > misc (1); minor CHO metabolism > misc (1); minor CHO metabolism > misc (1); minor CHO metabolism > misc (1); minor CHO metabolism > misc (1); minor CHO metabolism > misc (1); minor CHO metabolism > misc (1); minor CHO metabolism > misc (1); minor CHO metabolism > misc (1); minor CHO metabolism > misc (1); minor CHO metabolism > misc (1); minor CHO metabolism > misc (1); minor CHO metabolism > misc (1); minor CHO metabolism > misc (1); minor CHO metabolism > misc (1); minor CHO metabolism > misc (1); minor CHO metabolism > misc (1); minor CHO metabolism > misc (1); minor CHO metabolism > misc (1); minor CHO metabolism > misc (1); minor CHO metabolism > misc (1); minor CHO metabolism > misc (1); minor CHO metabolism > misc (1); minor CHO metabolism > misc (1); minor CHO metabolism > misc (1); minor CHO metabolism > misc (1); minor CHO metabolism > misc > Laminaribiose (1)
